A KEGG organism pathway
Organism: Ferroplasma acidarmanus (Prokaryotes > Archaea > Thermoplasmatota > Ferroplasma)
Derived from the reference map by orthology, which does not show that the pathway is active here.

Reaction sequence 1
(1) L-2-Aminoadipate => LysW-gamma-L-alpha-aminoadipate. L-2-Aminoadipate + alpha-Aminoadipate carrier protein LysW + ATP <=> LysW-gamma-L-alpha-aminoadipate + ADP + Orthophosphate (R09775, EC 6.3.2.43). Catalysed by [lysine-biosynthesis-protein LysW]---L-2-aminoadipate ligase: FACI_IFERC01G0468, FACI_IFERC01G1527.
(2) LysW-gamma-L-alpha-aminoadipate => LysW-gamma-L-alpha-aminoadipyl 6-phosphate. LysW-gamma-L-alpha-aminoadipate + ATP <=> LysW-gamma-L-alpha-aminoadipyl 6-phosphate + ADP (R09776, EC 2.7.2.17). Catalysed by [amino group carrier protein]-L-2-aminoadipate/L-glutamate 6-kinase: FACI_IFERC01G1525.
(3) LysW-gamma-L-alpha-aminoadipyl 6-phosphate => LysW-gamma-L-alpha-aminoadipate 6-semialdehyde. LysW-gamma-L-alpha-aminoadipyl 6-phosphate + NADPH + H+ <=> LysW-gamma-L-alpha-aminoadipate 6-semialdehyde + NADP+ + Orthophosphate (R09777, EC 1.2.1.103). Catalysed by [amino group carrier protein]-6-phospho-L-2-aminoadipate/5-phospho-L-glutamate reductase: FACI_IFERC01G1524.
(4) LysW-gamma-L-alpha-aminoadipate 6-semialdehyde => LysW-gamma-L-lysine. LysW-gamma-L-alpha-aminoadipate 6-semialdehyde + L-Glutamate <=> LysW-gamma-L-lysine + 2-Oxoglutarate (R09778, EC 2.6.1.118). Catalysed by [amino-group carrier protein]-gamma-(L-lysyl/L-ornithyl)-L-glutamate aminotransferase: FACI_IFERC01G1526.
(5) LysW-gamma-L-lysine => L-Lysine. LysW-gamma-L-lysine + H2O <=> L-Lysine + alpha-Aminoadipate carrier protein LysW (R09779, EC 3.5.1.130). Catalysed by [amino group carrier protein]-lysine/ornithine hydrolase: FACI_IFERC01G1528.

Further reactions
* 2-Oxoadipate <=> L-2-Aminoadipate. L-2-Aminoadipate + 2-Oxoglutarate <=> 2-Oxoadipate + L-Glutamate (R01939, EC 2.6.1.39). Catalysed by 2-aminoadipate transaminase: FACI_IFERC01G0891.
* L-Aspartate => 4-Phospho-L-aspartate. ATP + L-Aspartate <=> ADP + 4-Phospho-L-aspartate (R00480, EC 2.7.2.4). Catalysed by aspartate kinase: FACI_IFERC01G0216.
* 4-Phospho-L-aspartate => L-Aspartate 4-semialdehyde. L-Aspartate 4-semialdehyde + Orthophosphate + NADP+ <=> 4-Phospho-L-aspartate + NADPH + H+ (R02291, EC 1.2.1.11). Catalysed by aspartate-semialdehyde dehydrogenase: FACI_IFERC01G0217.
* meso-2,6-Diaminoheptanedioate => L-Lysine. meso-2,6-Diaminoheptanedioate <=> L-Lysine + CO2 (R00451, EC 4.1.1.20). Catalysed by diaminopimelate decarboxylase: FACI_IFERC01G1661.
* N-Succinyl-LL-2,6-diaminoheptanedioate => LL-2,6-Diaminoheptanedioate. N-Succinyl-LL-2,6-diaminoheptanedioate + H2O <=> Succinate + LL-2,6-Diaminoheptanedioate (R02734, EC 3.5.1.18). Catalysed by succinyl-diaminopimelate desuccinylase: FACI_IFERC01G1812.
* L-Homoserine <=> L-Aspartate 4-semialdehyde. L-Homoserine + NAD+ <=> L-Aspartate 4-semialdehyde + NADH + H+ (R01773, EC 1.1.1.3). Catalysed by homoserine dehydrogenase: FACI_IFERC01G1367.
* L-Homoserine <=> L-Aspartate 4-semialdehyde. L-Homoserine + NADP+ <=> L-Aspartate 4-semialdehyde + NADPH + H+ (R01775, EC 1.1.1.3). Catalysed by homoserine dehydrogenase: FACI_IFERC01G1367.

Other genes on the map
* FACI_IFERC01G1523: hypothetical protein [K05826]

This pathway is Lysine biosynthesis - Ferroplasma acidarmanus.
KEGG pathway fac00300
Class: Metabolism > Amino acid metabolism

Modules complete in this genome
* Lysine biosynthesis, mediated by LysW, 2-aminoadipate => lysine (M00031)
